Pathway: Aminoacyl-tRNA biosynthesis - Pasteurella canis
KEGG pathway pcai00970
Organism: Pasteurella canis (Prokaryotes > Bacteria > other Gammaproteobacteria > Pasteurella)
Projected from a reference pathway through KEGG orthologs, so not all of it need apply to this organism.
Class: Genetic Information Processing > Translation

[Reactions]
- L-Tyrosine => L-Tyrosyl-tRNA(Tyr). ATP + L-Tyrosine + tRNA(Tyr) <=> AMP + Diphosphate + L-Tyrosyl-tRNA(Tyr) (R02918, EC 6.1.1.1). Catalysed by tyrosyl-tRNA synthetase: tyrS (K7G93_000858).
- L-Alanine => L-Alanyl-tRNA. ATP + L-Alanine + tRNA(Ala) <=> AMP + Diphosphate + L-Alanyl-tRNA (R03038, EC 6.1.1.7). Catalysed by alanyl-tRNA synthetase: alaS (K7G93_001875).
- L-Arginine => L-Arginyl-tRNA(Arg). ATP + L-Arginine + tRNA(Arg) <=> AMP + Diphosphate + L-Arginyl-tRNA(Arg) (R03646, EC 6.1.1.19). Catalysed by arginyl-tRNA synthetase: argS (K7G93_000632).
- L-Asparagine => L-Asparaginyl-tRNA(Asn). ATP + L-Asparagine + tRNA(Asn) <=> AMP + Diphosphate + L-Asparaginyl-tRNA(Asn) (R03648, EC 6.1.1.22). Catalysed by asparaginyl-tRNA synthetase: asnS (K7G93_000759).
- L-Cysteine => L-Cysteinyl-tRNA(Cys). ATP + L-Cysteine + tRNA(Cys) <=> AMP + Diphosphate + L-Cysteinyl-tRNA(Cys) (R03650, EC 6.1.1.16). Catalysed by cysteinyl-tRNA synthetase: cysS (K7G93_001094).
- L-Glutamine => Glutaminyl-tRNA. ATP + L-Glutamine + tRNA(Gln) <=> AMP + Diphosphate + Glutaminyl-tRNA (R03652, EC 6.1.1.18). Catalysed by glutaminyl-tRNA synthetase: glnS (K7G93_000533).
- Glycine => Glycyl-tRNA(Gly). ATP + Glycine + tRNA(Gly) <=> AMP + Diphosphate + Glycyl-tRNA(Gly) (R03654, EC 6.1.1.14). Catalysed by glycyl-tRNA synthetase alpha chain: glyQ (K7G93_000053); glycyl-tRNA synthetase beta chain: glyS (K7G93_000048).
- L-Histidine => L-Histidyl-tRNA(His). ATP + L-Histidine + tRNA(His) <=> AMP + Diphosphate + L-Histidyl-tRNA(His) (R03655, EC 6.1.1.21). Catalysed by histidyl-tRNA synthetase: hisS (K7G93_001268).
- L-Isoleucine => L-Isoleucyl-tRNA(Ile). ATP + L-Isoleucine + tRNA(Ile) <=> AMP + Diphosphate + L-Isoleucyl-tRNA(Ile) (R03656, EC 6.1.1.5). Catalysed by isoleucyl-tRNA synthetase: ileS (K7G93_002006).
- L-Leucine => L-Leucyl-tRNA. ATP + L-Leucine + tRNA(Leu) <=> AMP + Diphosphate + L-Leucyl-tRNA (R03657, EC 6.1.1.4). Catalysed by leucyl-tRNA synthetase: leuS (K7G93_002039).
- L-Lysine => L-Lysyl-tRNA. ATP + L-Lysine + tRNA(Lys) <=> AMP + Diphosphate + L-Lysyl-tRNA (R03658, EC 6.1.1.6). Catalysed by lysyl-tRNA synthetase, class II: lysS (K7G93_001108).
- L-Methionine => L-Methionyl-tRNA. ATP + L-Methionine + tRNA(Met) <=> AMP + Diphosphate + L-Methionyl-tRNA (R03659, EC 6.1.1.10). Catalysed by methionyl-tRNA synthetase: metG (K7G93_001039).
- L-Methionyl-tRNA + 10-Formyltetrahydrofolate <=> Tetrahydrofolate + N-Formylmethionyl-tRNA (R03940, EC 2.1.2.9). Catalysed by methionyl-tRNA formyltransferase: fmt (K7G93_001619).
- L-Phenylalanine => L-Phenylalanyl-tRNA(Phe). ATP + L-Phenylalanine + tRNA(Phe) <=> AMP + Diphosphate + L-Phenylalanyl-tRNA(Phe) (R03660, EC 6.1.1.20). Catalysed by phenylalanyl-tRNA synthetase alpha chain: pheS (K7G93_000747); phenylalanyl-tRNA synthetase beta chain: pheT (K7G93_000746).
- L-Proline => L-Prolyl-tRNA(Pro). ATP + L-Proline + tRNA(Pro) <=> AMP + Diphosphate + L-Prolyl-tRNA(Pro) (R03661, EC 6.1.1.15). Catalysed by prolyl-tRNA synthetase: proS (K7G93_001552).
- L-Serine => L-Seryl-tRNA(Ser). ATP + L-Serine + tRNA(Ser) <=> AMP + Diphosphate + L-Seryl-tRNA(Ser) (R03662, EC 6.1.1.11). Catalysed by seryl-tRNA synthetase: serS (K7G93_000300).
- L-Threonine => L-Threonyl-tRNA(Thr). ATP + L-Threonine + tRNA(Thr) <=> AMP + Diphosphate + L-Threonyl-tRNA(Thr) (R03663, EC 6.1.1.3). Catalysed by threonyl-tRNA synthetase: thrS (K7G93_000673).
- L-Tryptophan => L-Tryptophanyl-tRNA(Trp). ATP + L-Tryptophan + tRNA(Trp) <=> AMP + Diphosphate + L-Tryptophanyl-tRNA(Trp) (R03664, EC 6.1.1.2). Catalysed by tryptophanyl-tRNA synthetase: trpS (K7G93_001816).
- L-Valine => L-Valyl-tRNA(Val). ATP + L-Valine + tRNA(Val) <=> AMP + Diphosphate + L-Valyl-tRNA(Val) (R03665, EC 6.1.1.9). Catalysed by valyl-tRNA synthetase: K7G93_000978.
- L-Aspartate => L-Aspartyl-tRNA(Asp). tRNA(Asp) + L-Aspartate + ATP <=> L-Aspartyl-tRNA(Asp) + Diphosphate + AMP (R05577, EC 6.1.1.12). Catalysed by aspartyl-tRNA synthetase: aspS (K7G93_000201).
- L-Glutamate => L-Glutamyl-tRNA(Glu). tRNA(Glu) + L-Glutamate + ATP <=> L-Glutamyl-tRNA(Glu) + Diphosphate + AMP (R05578, EC 6.1.1.17). Catalysed by glutamyl-tRNA synthetase: gltX (K7G93_000034).
- L-Serine => L-Seryl-tRNA(Sec). ATP + L-Serine + tRNA(Sec) <=> AMP + Diphosphate + L-Seryl-tRNA(Sec) (R08218, EC 6.1.1.11). Catalysed by seryl-tRNA synthetase: serS.
- L-Seryl-tRNA(Sec) => L-Selenocysteinyl-tRNA(Sec). L-Seryl-tRNA(Sec) + Selenophosphoric acid <=> L-Selenocysteinyl-tRNA(Sec) + Orthophosphate (R08219, EC 2.9.1.1). Catalysed by L-seryl-tRNA(Ser) seleniumtransferase: selA (K7G93_001514).

[Other genes on the map]
- K7G93_000035: tRNA-Ala [K14218]
- K7G93_000325: tRNA-Ala [K14218]
- K7G93_000480: tRNA-Ala [K14218]
- K7G93_001681: tRNA-Ala [K14218]
- K7G93_000088: tRNA-Arg [K14219]
- K7G93_000089: tRNA-Arg [K14219]
- K7G93_000475: tRNA-Arg [K14219]
- K7G93_001322: tRNA-Arg [K14219]
- K7G93_000435: tRNA-Asn [K14220]
- K7G93_001908: tRNA-Asn [K14220]
- K7G93_001195: tRNA-Asp [K14221]
- K7G93_001196: tRNA-Asp [K14221]
- K7G93_001425: tRNA-Asp [K14221]
- K7G93_000186: tRNA-Cys [K14222]
- K7G93_000875: tRNA-Gln [K14223]
- K7G93_000876: tRNA-Gln [K14223]
- K7G93_001048: tRNA-Glu [K14224]
- K7G93_001429: tRNA-Glu [K14224]
- K7G93_001623: tRNA-Glu [K14224]
- K7G93_000187: tRNA-Gly [K14225]
- K7G93_000343: tRNA-Gly [K14225]
- K7G93_000344: tRNA-Gly [K14225]
- K7G93_000918: tRNA-Gly [K14225]
- K7G93_001537: tRNA-Gly [K14225]
- K7G93_000476: tRNA-His [K14226]
- K7G93_000324: tRNA-Ile [K14227]
- K7G93_000479: tRNA-Ile [K14227]
- K7G93_001682: tRNA-Ile [K14227]
- K7G93_000185: tRNA-Leu [K14228]
- K7G93_000251: tRNA-Leu [K14228]
- K7G93_000877: tRNA-Leu [K14228]
- K7G93_000917: tRNA-Leu [K14228]
- K7G93_001045: tRNA-Leu [K14228]
- K7G93_000220: tRNA-Lys [K14229]
- K7G93_000221: tRNA-Lys [K14229]
- K7G93_000222: tRNA-Lys [K14229]
- K7G93_000865: tRNA-Met [K14230]
- K7G93_000878: tRNA-Met [K14230]
- K7G93_001076: tRNA-Met [K14230]
- K7G93_002014: tRNA-Ile [K14230]
- K7G93_001907: tRNA-Phe [K14231]
- K7G93_000477: tRNA-Pro [K14232]
- K7G93_001321: tRNA-Pro [K14232]
- K7G93_000087: tRNA-Ser [K14233]
- K7G93_000193: tRNA-Ser [K14233]
- K7G93_000240: tRNA-Ser [K14233]
- K7G93_000396: tRNA-Ser [K14233]
- K7G93_001535: tRNA-Thr [K14234]
- K7G93_001538: tRNA-Thr [K14234]
- K7G93_001424: tRNA-Trp [K14235]
- K7G93_001536: tRNA-Tyr [K14236]
- K7G93_000030: tRNA-Val [K14237]
- K7G93_000031: tRNA-Val [K14237]
- K7G93_000032: tRNA-Val [K14237]
- K7G93_000033: tRNA-Val [K14237]
- K7G93_000772: tRNA-Val [K14237]
- K7G93_001513: tRNA-Sec [K14238]
